L-leucine biosynthesis in Chitinophaga fulva

Class: Amino-acid biosynthesis. Proteins placed by automatic annotation (unreviewed entries).

Sub-pathway: L-leucine from 3-methyl-2-oxobutanoate
Step 1 of 4: 2-isopropylmalate synthase (EC 2.3.3.13). Genes: leuA (HHL17_10000, A0A848GKI5)
  3-methyl-2-oxobutanoate + acetyl-CoA + H2O = (2S)-2-isopropylmalate + CoA + H(+) [RHEA:21524]
Step 2 of 4: 3-isopropylmalate dehydratase (EC 4.2.1.33). Genes: leuD (HHL17_09990, A0A848GLE4), leuC (HHL17_09980, A0A848GNK9), leuC (HHL17_25840, A0A848GPV2), leuD (HHL17_25845, A0A848GQ43)
  (2R,3S)-3-isopropylmalate = (2S)-2-isopropylmalate [RHEA:32287]
Step 3 of 4: 3-isopropylmalate dehydrogenase (EC 1.1.1.85). Genes: leuB (HHL17_09995, A0A848GII9), leuB (HHL17_25855, A0A848GYD3)
  (2R,3S)-3-isopropylmalate + NAD(+) = 4-methyl-2-oxopentanoate + CO2 + NADH [RHEA:32271]
Step 4 of 4: branched-chain-amino-acid transaminase (EC 2.6.1.42). Genes: ilvE (HHL17_31190, A0A848GWU5)
  L-isoleucine + 2-oxoglutarate = (S)-3-methyl-2-oxopentanoate + L-glutamate [RHEA:24801]
  L-leucine + 2-oxoglutarate = 4-methyl-2-oxopentanoate + L-glutamate [RHEA:18321]
  L-valine + 2-oxoglutarate = 3-methyl-2-oxobutanoate + L-glutamate [RHEA:24813]
Step 4 of 4: branched-chain-amino-acid transaminase (EC 2.6.1.42). Genes: HHL17_29495 (A0A848GXL5)
  L-valine + 2-oxoglutarate = 3-methyl-2-oxobutanoate + L-glutamate [RHEA:24813]
  L-leucine + 2-oxoglutarate = 4-methyl-2-oxopentanoate + L-glutamate [RHEA:18321]
  L-isoleucine + 2-oxoglutarate = (S)-3-methyl-2-oxopentanoate + L-glutamate [RHEA:24801]
